A KEGG organism pathway
Organism: Sporolactobacillus terrae (Prokaryotes > Bacteria > Bacilli > Sporolactobacillus)
Derived from the reference map by orthology, which does not show that the pathway is active here.

## Reaction sequence 1
1. Acetyl-CoA <=> Acetyl phosphate. Acetyl-CoA + Orthophosphate <=> CoA + Acetyl phosphate (R00230, EC 2.3.1.8). Catalysed by phosphate acetyltransferase: pta (C0679_14530).
2. Acetyl phosphate <=> Acetate. ATP + Acetate <=> ADP + Acetyl phosphate (R00315, EC 2.7.2.1). Catalysed by acetate kinase: C0679_10485.

## Further reactions
Sulfoacetaldehyde => 2-Hydroxyethanesulfonate. 2-Hydroxyethanesulfonate + NAD+ <=> Sulfoacetaldehyde + NADH + H+ (R13009, EC 1.1.1.433). Catalysed by sulfoacetaldehyde reductase (NADH): C0679_03240.
L-Glutamate => 2-Oxoglutarate. L-Glutamate + NAD+ + H2O <=> 2-Oxoglutarate + Ammonia + NADH + H+ (R00243, EC 1.4.1.2). Catalysed by glutamate dehydrogenase: C0679_08295.
Taurine => 5-L-Glutamyl-taurine. (5-L-Glutamyl)-peptide + Taurine <=> Peptide + 5-L-Glutamyl-taurine (R01687, EC 2.3.2.2). Catalysed by gamma-glutamyltranspeptidase / glutathione hydrolase: C0679_14165.
L-Alanine <=> Pyruvate. L-Alanine + NAD+ + H2O <=> Pyruvate + Ammonia + NADH + H+ (R00396, EC 1.4.1.1). Catalysed by alanine dehydrogenase: ald (C0679_07615).

The pathway described above: Taurine and hypotaurine metabolism - Sporolactobacillus terrae
KEGG pathway stea00430
Class: Metabolism > Metabolism of other amino acids

## Modules complete in this genome
Phosphate acetyltransferase-acetate kinase pathway, acetyl-CoA => acetate (M00579)
